A KEGG organism pathway
Organism: Streptomyces bungoensis E-12
Derived from the reference map by orthology, which does not show that the pathway is active here.
Only part of this genome's gene assignments is listed here.

[Reactions]
2-Dehydro-3-deoxy-D-arabino-heptonate 7-phosphate => 3-Dehydroquinate. 2-Dehydro-3-deoxy-D-arabino-heptonate 7-phosphate <=> 3-Dehydroquinate + Orthophosphate (R03083, EC 4.2.3.4). Catalysed by 3-dehydroquinate synthase: aroB (ACETH9_12690).
Phenylpyruvate <=> L-Phenylalanine. L-Phenylalanine + 2-Oxoglutarate <=> Phenylpyruvate + L-Glutamate (R00694, EC 2.6.1.9). Catalysed by histidinol-phosphate aminotransferase: hisC_1 (ACETH9_07540), cobC (ACETH9_16510), ACETH9_18530, hisC_2 (ACETH9_34960).
3-(4-Hydroxyphenyl)pyruvate <=> L-Tyrosine. L-Tyrosine + 2-Oxoglutarate <=> 3-(4-Hydroxyphenyl)pyruvate + L-Glutamate (R00734, EC 2.6.1.9). Catalysed by histidinol-phosphate aminotransferase: hisC_1, cobC, ACETH9_18530, hisC_2.

This pathway is Phenylalanine, tyrosine and tryptophan biosynthesis - Streptomyces bungoensis E-12.
KEGG pathway sbun00400
Class: Metabolism > Amino acid metabolism
